A KEGG organism pathway
Organism: Thalassotalea fonticola (Prokaryotes > Bacteria > other Gammaproteobacteria > Thalassotalea)
Genes are placed on KEGG's reference pathway by orthology. The organism may not use every step.
Only part of this genome's gene assignments is listed here.

Genes
ppk1 (RI844_02060): polyphosphate kinase [K00937; EC 2.7.4.1]
pnp (RI844_01435): polyribonucleotide nucleotidyltransferase [K00962; EC 2.7.7.8]
pcnB (RI844_11320): poly(A) polymerase [K00970; EC 2.7.7.19]
eno (RI844_18575): enolase 1/2/3 [K01689; EC 4.2.1.11]
rho (RI844_11960): transcription termination factor Rho [K03628]
hfq (RI844_15160): host factor-I protein [K03666]
rhlB (RI844_11950): ATP-dependent RNA helicase RhlB [K03732; EC 5.6.2.7]
dnaK (RI844_19795): molecular chaperone DnaK [K04043]
groL (RI844_16735): chaperonin GroEL [K04077; EC 5.6.1.7]
rne (RI844_01610): ribonuclease E [K08300; EC 3.1.26.12]
rppH (RI844_08160): putative (di)nucleoside polyphosphate hydrolase [K08311; EC 3.6.1.-]
RI844_00650: DEAD/DEAH box helicase [K11927; EC 5.6.2.7]
RI844_07975: DEAD/DEAH box helicase [K11927; EC 5.6.2.7]
rnr (RI844_11025): ribonuclease R [K12573; EC 3.1.13.1]

This pathway is RNA degradation - Thalassotalea fonticola.
KEGG pathway tft03018
Class: Genetic Information Processing > Folding, sorting and degradation
